EMBL GEMs Allokutzneria albata DSM 44149: Exchange and demand reactions
Organism: Allokutzneria albata DSM 44149
178 reactions.

Boundary reactions, extracellular space, both ways: (S)-Propane-1,2-diol; D-Glucose; H2O; 2-Dehydro-D-gluconate; H+; 2 Hydroxymethyl phenol; 2-Phosphoglycolate; 3 Hydroxyphenylacetic acid; 3-Methylbutanoic acid; 4-Hydroxybenzaldehyde; 4-Hydroxybenzoate; L-Alanine; 4-Hydroxy-L-threonine; Chloride; Dextrin; Starch; L-Arabinose; L Arabinitol; 4-Aminobutanoate; Acetoacetate; Acetaldehyde; N-Acetyl-D-glucosamine; Choline; N-Acetylneuraminate; Phosphate; Acetyl-cystine-bimane; Adenosine; Inosine; Ammonium; 2-Oxoglutarate; L-Malate; D-Alanyl-D-alanine; L-Asparagine; D-Alanine; L-Glutamine; Glycine; L-Threonine; L-Arginine; Allantoin; AMP; Cys-Gly; Maltose; N-Acetyl-D-glucosamine(anhydrous)N-Acetylmuramic acid; D Arabinose; Fe3+; Arbutin; L-Lysine; Ornithine; L-Aspartate; L-Phenylalanine; Arsenite; Arsenate; Potassium; L-Proline; Beta-Alanine; Cellobiose; Bimane; Butanesulfonate; Butyrate (n-C4:0); Benzyl alcohol; Benzoate; Calcium; 1,5-Diaminopentane; Choline sulfate; Citrate; Magnesium; Mn2+; Co2+; Zinc; Succinate; CMP; CO2; Cytosine; Cu2+; O2; L-Glutamate; Deoxyadenosine; DAMP; Decanoate (n-C10:0); DCMP; Deoxycytidine; DGMP; Deoxyribose; D-Serine; DTMP; Ethanolamine; Ethanesulfonate; Fe2+; Enterochelin; D-Fructose; L-Fucose; Fumarate; D-Galactose; Galactitol; D-Glucosamine; Reduced glutathione; D-Gluconate; D Gluconate; D-Glucarate; D-Glucuronate; Beta-1,3/1,4-glucan (Barley, n=6, Glc beta1->3,4 Glc); Beta-1,3/1,4-glucan (Barley, n=4, Glc beta1->3,4 Glc); Glycerol 3-phosphate; D-Glyceraldehyde; Glycine betaine; Glycerol; GMP; Guanosine; Guanine; Hydrogen sulfide; 3-hydroxycinnamic acid; Protoheme; Hexanesulfonate; L-Histidine; 4-Hydroxyphenylacetate; 3-(3-hydroxy-phenyl)propionate; Hydroquinone; Hypoxanthine; Taurine; IMP; Myo-Inositol; Isethionate; Lactose; L-Lactate; Laminaribiose; Laminarin (n=30 repeat units, beta -1,3 glc); D-Malate; Maltoheptaose; L-Methionine; S-Methyl-L-methionine; Molybdate; Undecaprenyl-diphospho-N-acetylmuramoyl-(N-acetylglucosamine)-L-ala-D-glu-meso-2,6-diaminopimeloyl-D-ala-D-ala; Methanesulfonate; Nitrite; UMP; Nitrate; Nitric oxide; Oxaloacetate; Undecaprenyl diphosphate galactose-rhamnose-mannose-abequose-acetyl; Octanoate (n-C8:0); Orotate; Phenylacetic acid; Phthiocerol dimycocerosate A (Mtb); (R)-Pantothenate; Propionate (n-C3:0); L-Prolinylglycine; Putrescine; Pyridoxine; Pyruvate; Sulfate.
Boundary reactions, extracellular space, both ways: Urate; L-Tryptophan; L-Tyrosine; Raffinose; Ribitol; Spermidine; Urea; D-Ribose; L-Rhamnose; Salmochelin-S4; Salicin; D-Sorbitol; Shikimate; Sulfur; Sulfoacetate; D-tartrate; L-tartrate; Trehalose; Uracil; Xanthine; Xanthosine 5'-phosphate; Xanthosine; Xylotriose; D-Xylose; Xylobiose.
Boundary reactions, cytosol, leaves the system: 4-Hydroxy-benzyl alcohol; Bis-molybdopterin guanine dinucleotide; Siroheme.